Urea degradation in Siculibacillus lacustris

Class: Nitrogen metabolism. Proteins placed by automatic annotation (unreviewed entries).

Sub-pathway: CO(2) and NH(3) from urea (urease route)
Step 1 of 1: urease (EC 3.5.1.5). Genes: ureC (EYW49_19015, A0A4Q9VG44), ureA (EYW49_18990, A0A4Q9VGI2), ureB (EYW49_19000, A0A4Q9VI28)
  urea + 2 H2O + H(+) = hydrogencarbonate + 2 NH4(+) [RHEA:20557]
